Regulon: LOC107420393 targets (part 2 of 2)
Species: Ziziphus jujuba
Database: PlantRegMap
Product: protein BASIC PENTACYSTEINE6
Method: promoter motif matches that lie in conserved elements or pass the FunTFBS conservation filter

Targets with a motif in a conserved element, continued:
LOC107425623, LOC107429973, LOC107428512, LOC107404515, LOC107424830, LOC107424548, LOC107411974, LOC107420462, LOC107420742, LOC107405742, LOC107421052, LOC107420673, LOC107421384, LOC107422425, LOC107434228, LOC107427007, LOC107427823, LOC107406534, LOC107411812, LOC107420305, LOC107404288, LOC107428470, LOC107418814, LOC107426877, LOC107417309,
LOC107403286, LOC107431426, LOC107418033, LOC107420575, LOC107424791, LOC107425850, LOC107428172, LOC107411656, LOC107432522, LOC107433388, LOC107411788, LOC107405366, LOC107403625, LOC107405370, LOC107410620, LOC107414253, LOC107420314, LOC107411470, LOC107428047, LOC107423517, LOC107424671, LOC107414551, LOC107404733, LOC107433878, LOC107413400,
LOC107412222, LOC107410235, LOC107404526, LOC107417198, LOC107433104, LOC107424120, LOC107404777, LOC107404145, LOC107422393, LOC107427758, LOC107433717, LOC107415380, LOC107433427, LOC107420370, LOC107421275, LOC107425173, LOC107403727, LOC107428085, LOC107413495, LOC107421838, LOC107412323, LOC107428566, LOC107431492, LOC107407364, LOC107417085,
LOC107405326, LOC107424348, LOC107424272, LOC107421755, LOC107435501, LOC107417729, LOC107429850, LOC107414371, LOC107412705, LOC107429425, LOC107418172, LOC107424148, LOC107423782, LOC107413117, LOC107426561, LOC107427398, LOC107407071, LOC107418459, LOC107411873, LOC107424669, LOC107414521, LOC107419174, LOC107416192, LOC107416949, LOC107416198,
LOC107416480, LOC107414132, LOC107403392, LOC107410721, LOC107435028, LOC107415447, LOC107431871, LOC107412394, LOC107427508, LOC107424608, LOC107405859, LOC107406671, LOC107425780, LOC107406540, LOC107417977, LOC107416288, LOC107429804, LOC107424368, LOC107419085, LOC107406882, LOC107435849, LOC107424282, LOC107434575, LOC107406785, LOC107430625,
LOC107416856, LOC107424910, LOC107412020, LOC107406694, LOC107419746, LOC107427756, LOC107432929, LOC107405310, LOC107418080, LOC107433725, LOC107425927, LOC107434950, LOC107414659, LOC107422448, LOC107405281, LOC107404268, LOC107414755, LOC107417080, LOC107427513, LOC107414264, LOC107416469, LOC107435023, LOC107422318, LOC107413769, LOC107423397,
LOC107426119, LOC107412311, LOC107426442, LOC107427444, LOC107405469, LOC107426573, LOC107413626, LOC107404861, LOC107418898, LOC107426787, LOC107406451, LOC107415359, LOC107413621, LOC107421191, LOC107425760, LOC107421269, LOC107429574, LOC107413249, LOC107433187, LOC107405674, LOC107424008, LOC107431458, LOC107412678, LOC107425513, LOC107415425,
LOC107420936, LOC107422361, LOC107415086, LOC107424570, LOC107413718, LOC107432593, LOC107421885, LOC107404690, LOC107410974, LOC107403750, LOC107433094, LOC107413224, LOC107410657, LOC107429787, LOC107429016, LOC107425296, LOC107411673, LOC107429424, LOC107425002, LOC107415911, LOC107414704, LOC107422839, LOC107429851, LOC107415412, LOC107416297,
LOC107412762, LOC107424110, LOC107411410, LOC107423623, LOC107432789, LOC107420677, LOC107416455, LOC107430455, LOC107419488, LOC107429964, LOC107428449, LOC107431481, LOC107403386, LOC107418002, LOC107415356, LOC107434994, LOC107432780, LOC107432512, LOC107435535, LOC107407426, LOC107422542, LOC107410837, LOC107410538, LOC107432388, LOC107422228,
LOC107416979, LOC107431201, LOC107432484, LOC107413170, LOC107435239, LOC107417270, LOC107415467, LOC107434223, LOC107431285, LOC107435313, LOC107424989, LOC107424400, LOC107415431, LOC107424086, LOC107432114, LOC107406910, LOC107413030, LOC107428648, LOC107423222, LOC107416957, LOC107420605, LOC107423302, LOC107414616, LOC107433156, LOC107411813,
LOC107405685, LOC107424416, LOC107418248, LOC107414965, LOC107411832, LOC107423231, LOC107404609, LOC107426659, LOC107426165, LOC107430565, LOC107429839, LOC107422877, LOC107426844, LOC107425110, LOC107412171, LOC107414077, LOC107426702, LOC107435004, LOC107424180, LOC107418432, LOC107420457, LOC107413297, LOC107409892, LOC107421930, LOC107411910,
LOC107420895, LOC107424663, LOC107420885, LOC107413969, LOC107413611, LOC107424571, LOC107435044, LOC107406458, LOC107422100, LOC107419410, LOC107424592, LOC107412919, LOC107414464, LOC107416774, LOC107406069, LOC107427404, LOC107420418, LOC107421172, LOC107432281, LOC107433766, LOC107423181, LOC107415284, LOC107425012, LOC107435321, LOC107430407,
LOC107435508, LOC107413908, LOC107424248, LOC107419296, LOC107403723, LOC107428684, LOC107403584, LOC107405330, LOC107421807, LOC107431083, LOC107414893, LOC107404568, LOC107416567, LOC107428991, LOC107405574, LOC107406622, LOC107410605, LOC107407019, LOC107412906, LOC107423195, LOC107435113, LOC107430316, LOC107416619, LOC107434132, LOC107432378,
LOC107417909, LOC107432297, LOC107404215, LOC107425269, LOC107404464, LOC107430057, LOC107420132, LOC107427644, LOC107411354, LOC107425658, LOC107425695, LOC107429402, LOC107426248, LOC107424944, LOC107431703, LOC107424347, LOC107420420, LOC107428496, LOC107432035, LOC107417805, LOC107413107, LOC107419903, LOC107434419, LOC107421126, LOC107425561,
LOC107430112, LOC107403526, LOC107434390, LOC107419981, LOC107410396, LOC107419914, LOC107431775, LOC107432424, LOC107416659, LOC107419698, LOC107412708, LOC107425306, LOC107405435, LOC107425050, LOC107416206, LOC107411970, LOC107433977, LOC107411785, LOC107407302, LOC107417556, LOC107417559, LOC107415924, LOC107426089, LOC107414399, LOC107429253,
LOC107431912, LOC107434964, LOC107421725, LOC107417305, LOC107417621, LOC107432650, LOC107412735, LOC107427793, LOC107422076, LOC107423312, LOC107429043, LOC107424943, LOC107430220, LOC107428320, LOC107434120, LOC107424925, LOC107406697, LOC107430271, LOC107410672, LOC107424146, LOC107421416, LOC107407057, LOC107424056, LOC107414782, LOC107429019,
LOC107411431, LOC107424305, LOC107426829, LOC107417177, LOC107424112, LOC107411261, TRNAT-CGU, LOC107412046, LOC107423431, LOC107434995, LOC107429437, LOC107405564, LOC107430029, LOC107434075, LOC107406138, LOC107411275, LOC107425260, LOC107416608, LOC107403589, LOC107431960, LOC107428497, LOC107415959, LOC107420216, LOC107429560, LOC107432147,
LOC107413900, LOC107409852, LOC107403771, LOC107431433, LOC107404755, LOC107410301, LOC107412105, LOC107412904, LOC107416825, LOC107432777, LOC107405241, LOC107424803, LOC107417640, LOC107414051, LOC107420292, LOC107421835, LOC107417155, LOC107404938, LOC107413860, LOC107423635, LOC107425309, LOC107430720, LOC107410562, LOC107435297, LOC107426725,
LOC107405089, LOC107425385, LOC107410639, LOC107420368, LOC107414800, LOC107411989, LOC107427021, LOC107427613, LOC107418838, LOC107415635, LOC107405157, LOC107424614, LOC107405568, LOC107410634, LOC107404323, LOC107422376, LOC107432093, LOC107426785, LOC107422848, LOC107425061, LOC107411376, LOC107405571, LOC107412485, LOC107420909, LOC107406921,
LOC107425121, LOC107430463, LOC107427425, LOC107432017, LOC107425559, LOC107419647, LOC107405483, LOC107422950, LOC107405158, LOC107429800, LOC107410718, LOC107412117, LOC107411163, LOC107433165, LOC107418685, LOC107435580, LOC107426928, LOC107417485, LOC107419982, LOC107422291, LOC107433771, LOC107419486, LOC107425529, LOC107431746, LOC107435394,
TRNAL-UAA, LOC107412559, LOC107414976, TRNAS-CGA, LOC107428205, LOC107424953, LOC107417668, LOC107423072, LOC107404257, LOC107404083, LOC107423960, LOC107406346, LOC107407231, LOC107420618, LOC107414894, LOC107432383, LOC107425956, LOC107419948, LOC107428447, LOC107415421, LOC107416988, LOC107424789, LOC107413905, LOC107431274, LOC107413894,
LOC107421978, LOC107403530, LOC107404383, LOC107419080, LOC107429215, LOC107406603, LOC107411384, LOC107406509, LOC107412150, LOC107415302, LOC107429840, LOC107429393, LOC107410838, LOC107418252, LOC107417759, LOC107431228, LOC107421556, LOC107433762, LOC107424627, LOC107422232, LOC107417580, LOC107404408, LOC107420141, LOC107426660, LOC107426919,
LOC107418405, LOC107430516, LOC107422846, LOC107404784, LOC107404122, LOC107424391, LOC107424672, LOC107427570, LOC107407001, LOC107426459, LOC107405336, LOC107420773, LOC107407461, LOC107433196, LOC107429479, LOC107407497, LOC107429295, LOC107426637, LOC107420791, LOC107425632, LOC107413162, LOC107420780, LOC107407292, LOC107432039, LOC107421394,
LOC107425440, LOC107405403, LOC107415023, LOC107417781, LOC107419908, LOC107407150, LOC107417659, LOC107407608, LOC107433466, LOC107403364, LOC107427866, LOC107427784, LOC107432738, LOC107418732, LOC107430210, LOC107421872, LOC107411113, LOC107424940, LOC107410808, LOC107428395, LOC107425014, LOC107415939, LOC107418725, LOC107418652, LOC107415665,
LOC107428110, LOC107415177, TRNAV-AAC, LOC107426870, LOC107416701, LOC107408147, LOC107421098, LOC107404508, LOC107424067, LOC107403994, LOC107423923, LOC107425849, LOC107422169, LOC107428748, LOC107414532, LOC107417601, LOC107411524, LOC107419660, LOC107417141, LOC107432534, LOC107411180, LOC107433842, LOC107424202, LOC107433813, LOC107424798,
LOC107412170, LOC107407327, LOC107431424, LOC107404556, LOC107411619, LOC107414729, LOC107411846, LOC107409426, LOC107410327, LOC107417607, LOC107432530, LOC107406151, LOC107420805, LOC107404587, LOC107414457, LOC107411297, LOC107411978, LOC107405561, LOC107418029, LOC107434238, LOC107413444, LOC107407303, LOC107435717, LOC107422600, LOC107416368,
LOC107424657, LOC107407538, LOC107403397, LOC107429921, LOC107430382, LOC107426773, LOC107405635, LOC107418273, LOC107435294, LOC107423067, LOC107413755, LOC107423446, LOC107415375, LOC107415059, LOC107423250, LOC107433192, LOC107410800, LOC107427981, LOC107427434, LOC107426069, LOC107411501, LOC107423128, LOC107427143, LOC107410742, LOC107413578,
LOC107413630, LOC107410370, LOC107418036, LOC107431571, LOC107406621, LOC107423162, LOC107425133, LOC107406854, LOC107405383, LOC107431564, LOC107417152, LOC107415029, LOC107413298, LOC107422253, LOC107421414, LOC107421904, LOC107406727, LOC107429508, LOC107433273, LOC107434789, LOC107417612, LOC107415940, LOC107418423, LOC107426118, LOC107412472,
LOC107417333, LOC107429374, LOC107420329, LOC107420883, LOC107406011, LOC107417456, LOC107423668, LOC107411618, LOC107404143, LOC107420530, LOC107430416, LOC107417170, LOC107419157, LOC107421523, LOC107406683, LOC107432800, LOC107433148, LOC107434910, LOC107420349, LOC107404534, LOC107419807, LOC107434162, LOC107417571, LOC107414881, LOC107418263,
LOC107423204, LOC107407204, LOC107428738, LOC107412695, LOC107403719, LOC107413171, LOC107435697, LOC107411058, LOC107413730, LOC107418074, LOC107413632, LOC107422474, LOC107434774, LOC107431920, LOC107405676, LOC107421049, LOC107422387, LOC107430601, LOC107415782, LOC107432579, LOC107404304, LOC107403756, LOC107422058, LOC107435071, LOC107425815,
LOC107416301, LOC107405621, LOC107435687, LOC107414798, LOC107435803, LOC107425750, LOC107403374, LOC107431590, LOC107415742, LOC107424462, LOC107428617, LOC107428112, LOC107425398, LOC107435441, LOC107404748, LOC107429255, LOC107426747, LOC107421212, LOC107426572, LOC107412845, LOC107427381, LOC107422968, LOC107418606, LOC107412592, LOC107427787,
LOC107404605, LOC107432379, LOC107427384, LOC107414923, LOC107412593, LOC107421818, LOC107416831, LOC107414422, LOC107426399, LOC107434209, LOC107405650, LOC107431261, LOC107432663, LOC107406465, LOC107403485, LOC107421669, LOC107418446, LOC107424766, LOC107419633, LOC107435807, LOC107431189, LOC107431910, LOC107414403, LOC107426801, LOC107430374,
LOC107434619, LOC107433863, LOC107434904, LOC107430043, LOC107415680, LOC107424941, LOC107414158, LOC107429785, LOC107411258, LOC107413702, LOC107419975, LOC107411437, LOC107426352, LOC107432327, LOC107407312, LOC107430726, LOC107415590, LOC107410253, LOC107405686, LOC107406546, LOC107406492, LOC107415074, LOC107418612, LOC107434091, LOC107406587,
LOC107426037, LOC107424189, LOC107434181, LOC107411796, LOC107420374, LOC107425034, LOC107432603, LOC107425776, LOC107427050, LOC107430518, LOC107422455, LOC107412753, LOC107421631, LOC107405961, LOC107425742, LOC107412166, LOC107420823, LOC107403310, LOC107410606, LOC107425164, LOC107426772, LOC107432094, LOC107418892, LOC107410509, LOC107429297,
LOC107406475, LOC107418140, LOC107432034, LOC107416948, LOC107426148, LOC107418541, LOC107431718, LOC107431223, LOC107426107, LOC107405873, LOC107411829, LOC107416828, LOC107406616, LOC107425767, LOC107433345, LOC107416616, LOC107428444, LOC107429521, LOC107404340, LOC107408857, LOC107432983, LOC107434229, LOC107407551, LOC107410760, LOC107412947,
LOC107419198, LOC107428151, LOC107403287, LOC107413513, LOC107413704, LOC107414911, LOC107421042, LOC107415194, LOC107412518, LOC107407934, LOC107429176, LOC107431842, LOC107405576, LOC107425225, LOC107423114, LOC107421150, LOC107421268, LOC107425374, LOC107416194, LOC107424127, LOC107429608, LOC107405749, LOC107426764, LOC107417971, LOC107415258,
LOC107411198, LOC107432946, LOC107416956, LOC107422436, LOC107426624, LOC107410785, LOC107432265, LOC107424366, LOC107424587, LOC107418916, LOC107412302, LOC107407339, LOC107416712, LOC107419274, LOC107411320, LOC107411054, LOC107435882, LOC107411166, LOC107433370, LOC107406931, LOC107433643, LOC107416044, LOC107411385, LOC107420100, LOC107411614,
LOC107417488, LOC107428347, LOC107420308, TRNAT-AGU, LOC107424992, LOC107404187, LOC107432391, LOC107416266, LOC107410575, LOC107420632, LOC107429165, LOC107416811, LOC107417245, LOC107413572, LOC107413129, LOC107404965, LOC107434921, LOC107403860, LOC107426581, LOC107429470, LOC107435840, LOC107423206, LOC107420804, LOC107433876, LOC107428293,
LOC107430492, LOC107425313, LOC107432943, LOC107405105, LOC107429860, LOC107410283, LOC107425752, LOC107430076, LOC107406350, LOC107432372, LOC107434724, LOC107415980, LOC107427355, LOC107426470, LOC107416371, LOC107403596, LOC107410706, LOC107424648, LOC107404780, LOC107430349, LOC107411980, LOC107406323, LOC107403422, LOC107427796, LOC107428034,
LOC107431407, LOC107420624, LOC107426586, LOC107411278, LOC107422499, LOC107434917, LOC107406184, LOC107415692, LOC107423739, LOC107430957, LOC107433649, LOC107417076, LOC107420943, LOC107435347, LOC107426565, LOC107415192, LOC107420252, LOC107429897, LOC107413337, LOC107417927, LOC107421645, LOC107430904, LOC107413530, LOC107430006, LOC107424590,
LOC107425557, LOC107423639, LOC107429993, LOC107422341, LOC107423965, LOC107404675, LOC107416039, LOC107413568, LOC107409453, LOC107428176, LOC107421067, LOC107414192, LOC107433155, LOC107411815, LOC107417900, LOC107431855, LOC107403879, LOC107421948, LOC107413708, LOC107432426, LOC107432063, LOC107406942, LOC107411665, LOC107434884, LOC107421650,
TRNAN-GUU, LOC107431500, LOC107417972, LOC107427283, LOC107405053, LOC107403495, LOC107422733, LOC107406006, LOC107424833, LOC107419327, LOC107404089, LOC107406955, LOC107404343, LOC107431204, LOC107435434, LOC107405589, LOC107417775, LOC107432961, LOC107431520, LOC107421037, LOC107405865, LOC107434948, LOC107406896, LOC107433163, LOC107417271,
LOC107417851, LOC107407528, LOC107428038, LOC107405480, LOC107412097, LOC107405237, LOC107422616, LOC107410160, LOC107427509, LOC107434863, LOC107406506, LOC107434122, LOC107430962, LOC107413975, LOC107432690, LOC107422073, LOC107413593, LOC107427280, LOC107421757, LOC107433133, LOC107403787, LOC107411844, LOC107405107, LOC107407585, LOC107419846,
LOC107415728, LOC107413586, LOC107405038, LOC107426075, LOC107432053, LOC107431397, LOC107421290, LOC107420996, LOC107423660, LOC107423869, LOC107424300, LOC107433529, LOC107420414, LOC107423691, LOC107411657, LOC107403889, LOC107432157, LOC107417597, LOC107411414, LOC107412478, LOC107410281, LOC107416379, LOC107432828, LOC107423566, LOC107426672,
LOC107425246, LOC107420993, LOC107405823, LOC107423841, LOC107435238, LOC107418796, LOC107432434, LOC107418534, LOC107420599, LOC107404832, LOC107425027, LOC107421165, LOC107435828, LOC107412701, LOC107417923, LOC107413487, LOC107406865, LOC107431422, LOC107411328, LOC107426917, LOC107420488, LOC107429021, LOC107429111, LOC107430830, LOC107422034,
LOC107433383, LOC107414431, LOC107412621, LOC107431462, LOC107433139, LOC107420906, LOC107430180, LOC107405133, LOC107403938, LOC107434627, LOC107428175, LOC107423985, LOC107422883, LOC107431070, LOC107434318, LOC107411563, LOC107404771, LOC107412151, LOC107429483, LOC107426143, LOC107431716, LOC107430369, LOC107416853, LOC107407194, LOC107433930,
LOC107433705, LOC107429500, LOC107435047, LOC107425766, LOC107419185, LOC107429189, LOC107426036, LOC107418977, LOC107413284, LOC107416418, LOC107431299, LOC107426297, LOC107431020, LOC107413360, LOC107435119, LOC107433244, LOC107431827, LOC107421322, LOC107414550, LOC107434141, LOC107421064, LOC107410893, LOC107425657, LOC107430124, LOC107413092,
LOC107415778, LOC107420363, LOC107435847, LOC107419749, LOC107427288, LOC107411325, LOC107429372, LOC107407723, LOC107406962, LOC107407161, LOC107423124, LOC107421185, LOC107412012, LOC107413164, LOC107428149, LOC107403728, LOC107424509, LOC107407603, LOC107426292, LOC107422697, LOC107420612, LOC107426111, LOC107435207, LOC107429630, LOC107415394,
LOC107422442, LOC107424404, LOC107411510, LOC107424858, LOC107419799, LOC107423862, LOC107414866, LOC107419003, LOC107430387, LOC107433659, LOC107429537, LOC107433922, TRNAN-AUU, LOC107431185, LOC107407572, LOC107403892, LOC107406729, LOC107431415, LOC107416984, LOC107423826, LOC107410716, LOC107418914, LOC107406505, LOC107412320, LOC107429242,
LOC107427887, LOC107429351, LOC107428301, LOC107432980, LOC107414846, LOC107406503, LOC107416135, LOC107421613, LOC107423292, LOC107406209, LOC107406959, LOC107435010, LOC107424016, LOC107416725, LOC107418788, LOC107425245, LOC107414999, LOC107422621, LOC107403443, LOC107435824, LOC107434063, LOC107431173, LOC107403282, LOC107421330, LOC107433932,
LOC107412718, LOC107425184, LOC107408736, LOC107412931, LOC107425160, LOC107421880, LOC107429513, LOC107424589, LOC107421289, LOC107424930, LOC107429340, LOC107421119, LOC107406898, LOC107416627, LOC107429456, LOC107431760, LOC107418385, LOC107433249, LOC107431856, LOC107428725, LOC107404402, LOC107406734, LOC107410599, LOC107419765, LOC107432404,
LOC107404086, LOC107426850, LOC107426754, LOC107411855, LOC107422208, LOC107418242, LOC107406919, LOC107410708, LOC107416544, LOC107435750, LOC107432623, LOC107432368, LOC107410803, LOC107435982, LOC107413759, LOC107425847, LOC107406957, LOC107429443, LOC107418112, LOC107431467, LOC107427876, LOC107403570, LOC107424435
